Pathway: Mucin type O-glycan biosynthesis - Mesocricetus auratus (golden hamster)
KEGG pathway maua00512
Organism: Mesocricetus auratus (golden hamster) (Eukaryotes > Animals > Mammals > Rodents)
Genes are placed on KEGG's reference pathway by orthology. The organism may not use every step.
Class: Metabolism > Glycan biosynthesis and metabolism

O-glycans are a class of glycans that modify serine or threonine residues of proteins. Biosynthesis of O-glycans starts from the transfer of N-acetylgalactosamine (GalNAc) to serine or threonine. The first GalNAc may be extended with sugars including galactose, N-acetylglucosamine, fucose, or sialic acid, but not mannose, glucose, or xylose. Depending on the sugars added, there are four common O-glycan core structures, cores 1 through 4, and an additional four, cores 5 though 8. Mucins are highly O-glycosylated glycoproteins ubiquitous in mucous secretions on cell surfaces and in body fluids. Mucin O-glycans can be branched, and many sugars or groups of sugars are antigenic. Important modifications of mucin O-glycans include O-acetylation of sialic acid and O-sulfation of galactose and N-acetylglucosamine.

## O-glycan biosynthesis, mucin type core (module M00056, complete in this genome)
(1) [Protein]-L-serine + UDP-N-acetyl-D-galactosamine => Tn antigen. UDP-N-acetyl-D-galactosamine + [Protein]-L-serine <=> UDP + Tn antigen (R05907, EC 2.4.1.41). Catalysed by polypeptide N-acetylgalactosaminyltransferase: Galnt15 (101822860), Galnt16 (101823283), Galnt3 (101823434), Galnt2 (101823601), Galnt13 (101824606), Galnt5 (101826869), 101828090, Galnt6 (101829410), Galnt14 (101830516), Galnt7 (101831766), Galntl6 (101832199), Galnt1 (101834679), 101835361, Galnt11 (101836660), Galnt18 (101838770), Galnt10 (101838838), Galnt12 (101840390), Galnt17 (101841745), Galnt8 (101842023), Galnt9 (101843443), 101843753, Galntl5 (121136523).
(2) Tn antigen => Thomsen-Friedenreich antigen. UDP-D-galactose + Tn antigen <=> UDP + Thomsen-Friedenreich antigen (R05908, EC 2.4.1.122). Catalysed by glycoprotein-N-acetylgalactosamine 3-beta-galactosyltransferase: C1galt1 (101837192); C1GALT1-specific chaperone 1: 101832720, C1galt1c1 (101843630).
(3) Thomsen-Friedenreich antigen => (Gal)1 (GalNAc)1 (GlcNAc)1 (Ser/Thr)1. UDP-N-acetyl-D-glucosamine + Thomsen-Friedenreich antigen <=> UDP + G00025 (R05912, EC 2.4.1.102). Catalysed by beta-1,3-galactosyl-O-glycosyl-glycoprotein beta-1,6-N-acetylglucosaminyltransferase: Gcnt1 (106021036); N-acetylglucosaminyltransferase 3, mucin type: Gcnt3 (101833765); beta-1,6-N-acetylglucosaminyltransferase 4: Gcnt4 (101829131).
(4) From the product of step 1: Tn antigen => (GalNAc)1 (GlcNAc)1 (Ser/Thr)1. UDP-N-acetyl-D-glucosamine + Tn antigen <=> UDP + G00028 (R05909, EC 2.4.1.147). Catalysed by acetylgalactosaminyl-O-glycosyl-glycoprotein beta-1,3-N-acetylglucosaminyltransferase: B3gnt6 (101843598).
(5) (GalNAc)1 (GlcNAc)1 (Ser/Thr)1 => (GalNAc)1 (GlcNAc)2 (Ser/Thr)1. UDP-N-acetyl-D-glucosamine + G00028 <=> UDP + G00029 (R05915, EC 2.4.1.148). Catalysed by N-acetylglucosaminyltransferase 3, mucin type: Gcnt3.
(6) From the product of step 1: Tn antigen => (GalNAc)1 (GlcNAc)1 (Ser/Thr)1. UDP-N-acetyl-D-glucosamine + Tn antigen <=> UDP + G00031 (R05910, EC 2.4.1.102). Catalysed by beta-1,3-galactosyl-O-glycosyl-glycoprotein beta-1,6-N-acetylglucosaminyltransferase: Gcnt1.

## Further reactions
Tn antigen => Sialyl-Tn antigen. CMP-N-acetylneuraminate + Tn antigen <=> CMP + Sialyl-Tn antigen (R05911, EC 2.4.3.3). Catalysed by alpha-N-acetylgalactosaminide alpha-2,6-sialyltransferase (sialyltransferase 7A): St6galnac1 (101844730).
Thomsen-Friedenreich antigen => Sialyl T antigen. CMP-N-acetylneuraminate + Thomsen-Friedenreich antigen <=> CMP + Sialyl T antigen (R05913, EC 2.4.3.4). Catalysed by beta-galactoside alpha-2,3-sialyltransferase (sialyltransferase 4A): St3gal1 (101828923); beta-galactoside alpha-2,3-sialyltransferase (sialyltransferase 4B): St3gal2 (101836361).
Sialyl T antigen => (Gal)1 (GalNAc)1 (Neu5Ac)2 (Ser/Thr)1. CMP-N-acetylneuraminate + Sialyl T antigen <=> CMP + G00027 (R05914, EC 2.4.3.3, 2.4.3.7). Catalysed by N-acetylgalactosaminide alpha-2,6-sialyltransferase (sialyltransferase 7C): St6galnac3 (110343429); N-acetylgalactosaminide alpha-2,6-sialyltransferase (sialyltransferase 7D): St6galnac4 (101833913); alpha-N-acetylgalactosaminide alpha-2,6-sialyltransferase (sialyltransferase 7A): St6galnac1; alpha-N-acetylgalactosaminide alpha-2,6-sialyltransferase (sialyltransferase 7B): St6galnac2 (101832883).
Thomsen-Friedenreich antigen => (Gal)1 (GalNAc)1 (Neu5Ac)1 (Ser/Thr)1. CMP-N-acetylneuraminate + Thomsen-Friedenreich antigen <=> CMP + G10794 (R12704, EC 2.4.3.3). Catalysed by alpha-N-acetylgalactosaminide alpha-2,6-sialyltransferase (sialyltransferase 7A): St6galnac1; alpha-N-acetylgalactosaminide alpha-2,6-sialyltransferase (sialyltransferase 7B): St6galnac2.
Thomsen-Friedenreich antigen => (Gal)1 (GalNAc)1 (GlcNAc)1 (Ser/Thr)1. UDP-N-acetyl-D-glucosamine + Thomsen-Friedenreich antigen <=> UDP + G13153 (R12705). Catalysed by beta-1,3-N-acetylglucosaminyltransferase 3: B3gnt3 (101827726).
(GalNAc)1 (GlcNAc)1 (Ser/Thr)1 => (Gal)1 (GalNAc)1 (GlcNAc)1 (Ser/Thr)1. UDP-D-galactose + G00031 <=> UDP + G00032 (R07628, EC 2.4.1.-). Catalysed by beta-1,4-galactosyltransferase 5: B4galt5 (101842355).

## Modules complete in this genome
O-glycan biosynthesis, mucin type core (M00056)
